MapMan bin: Multi-process regulation > ppGpp (hyperphosphorylated guanylate) signalling > bifunctional ppGpp synthetase and hydrolase (RSH)
Species: Populus trichocarpa
Database: MapMan bin assignment (PLAZA 5.0)
Identifier: 27.13.2
Parent bin: Multi-process regulation > ppGpp (hyperphosphorylated guanylate) signalling

Genes assigned to this bin (2):
- LOC7475692 (probable GTP diphosphokinase RSH2, chloroplastic)
- LOC7490942 (probable GTP diphosphokinase RSH2, chloroplastic)
